EMBL GEMs Chryseobacterium soli DSM 19298: Amino acids and related molecules
Organism: Chryseobacterium soli DSM 19298
9 reactions and 5 genes.
The model file names no subsystems; reactions are grouped by the subsystem or pathway that their identifiers have in BiGG, VMH, KEGG or MetaCyc, so a group may be only a fragment of its pathway.

- L-Arginine + H2O -> Urea + L Ornithine in the cytosol. Arginase (EC 3.5.3.1), encoded by WP_034711496.1.
- N2-Acetyl-L-ornithine + L-Glutamate <-> N-Acetyl-L-glutamate + L Ornithine in the cytosol. Ornithine transacetylase (EC 2.3.1.35), no gene assigned.
- L-Glutamine + 5-[(5-phospho-1-deoxyribulos-1-ylamino)methylideneamino]-1-(5-phosphoribosyl)imidazole-4-carboxamide -> 5-Amino-1-(5-Phospho-D-ribosyl)imidazole-4-carboxamide + D-erythro-1-(Imidazol-4-yl)glycerol 3-phosphate + L-Glutamate + 2 H+ in the cytosol. Imidazole glycerol 3 phosphate synthase (EC 2.4.2.-, 4.1.3.-, 4.3.2.), encoded by WP_034714740.1.
- H2O + 4-Imidazolone-5-propanoate -> N-Formimidoyl-L-glutamate in the cytosol. Imidazolonepropionase (EC 3.5.2, 3.5.2.7), encoded by WP_034714352.1.
- CoA + NAD+ + S Methylmalonate semialdehyde -> CO2 + NADH + Propanoyl-CoA in the cytosol. Methylmalonate semialdehyde dehydrogenase  acylating, no gene assigned.
- H2O + S-Ribosyl-L-homocysteine -> L-Homocysteine + D-Ribose in the cytosol. 5 deoxyribos 5 ylhomocysteinase (EC 4.4.1.21), no gene assigned.
- L-Cysteine + H2O -> H+ + Hydrogen sulfide + Ammonium + Pyruvate in the cytosol. Tryptophanase  L cysteine (EC 4.4.1.1, 4.4.1.28, 4.4.1.8), encoded by WP_034710125.1.
- Reduced thioredoxin + L methionine R oxide -> H2O + L-Methionine + Oxidized thioredoxin in the cytosol. L methionine R oxide reductase  trdrd, encoded by WP_034711106.1.
- Hydrogen peroxide + L-Methionine -> H2O + L methionine R oxide in the cytosol. L methionine R oxide  H2O2, encoded by WP_034711106.1.

Genes: WP_034711496.1, WP_034714740.1, WP_034714352.1, WP_034711106.1, WP_034710125.1